Organism: Pseudomonas mangiferae. Proteins placed by automatic annotation (unreviewed entries).

Sub-pathway: acetoacetate from (S)-3-hydroxy-3-methylglutaryl-CoA
Step 1 of 1: hydroxymethylglutaryl-CoA lyase (EC 4.1.3.4). Genes: FM069_00015 (A0A553H3Y2)
  (3S)-3-hydroxy-3-methylglutaryl-CoA = acetoacetate + acetyl-CoA [RHEA:24404]

Pathway: (S)-3-hydroxy-3-methylglutaryl-CoA degradation (metabolic intermediate metabolism) in Pseudomonas mangiferae.
